Glycolysis / Gluconeogenesis in Microbacterium hominis NBRC 15708
Subsystem of EMBL GEMs Microbacterium hominis NBRC 15708, a genome-scale metabolic model of Microbacterium hominis NBRC 15708. It holds 24 reactions and 36 genes.
The model file names no subsystems; reactions are grouped by the subsystem or pathway that their identifiers have in BiGG, VMH, KEGG or MetaCyc, so a group may be only a fragment of its pathway.

- D-Glycerate 2-phosphate <=> H2O + Phosphoenolpyruvate in the cytosol. Enolase (EC 4.2.1.11), encoded by WP_060959801.1.
- ADP + H+ + Phosphoenolpyruvate => ATP + Pyruvate in the cytosol. Pyruvate kinase (EC 2.7.1.40), encoded by WP_060958631.1 or WP_060958927.1.
- L-Lactate + NAD+ <=> H+ + NADH + Pyruvate in the cytosol. L-lactate dehydrogenase (EC 1.1.1.27), encoded by WP_060960560.1.
- CoA + NAD+ + Pyruvate => Acetyl-CoA + CO2 + NADH in the cytosol. Pyruvate dehydrogenase (EC 2.3.1.12), encoded by WP_060958777.1 and WP_060958923.1 and WP_061781762.1.
- ATP + H2O + Pyruvate => AMP + 2 H+ + Phosphoenolpyruvate + Phosphate in the cytosol. Phosphoenolpyruvate synthase (EC 2.7.9.2), encoded by WP_061782402.1.
- Beta D glucose 6 phosphate <=> D-Fructose 6-phosphate in the cytosol. Glucose 6 phosphate isomerase (EC 5.3.1.9), encoded by WP_061781720.1.
- ATP + D-Fructose 6-phosphate => ADP + D-Fructose 1,6-bisphosphate + H+ in the cytosol. Phosphofructokinase (EC 2.7.1.11), encoded by WP_061781809.1.
- D-Fructose 1,6-bisphosphate <=> Dihydroxyacetone phosphate + Glyceraldehyde 3-phosphate in the cytosol. Fructose-bisphosphate aldolase (EC 4.1.2.13), encoded by WP_060959019.1 or WP_060959244.1.
- Dihydroxyacetone phosphate <=> Glyceraldehyde 3-phosphate in the cytosol. Triose-phosphate isomerase (EC 5.3.1.1), encoded by WP_060958705.1 or WP_060958706.1 or WP_082808099.1.
- Glyceraldehyde 3-phosphate + NAD+ + Phosphate <=> 3-Phospho-D-glyceroyl phosphate + H+ + NADH in the cytosol. Glyceraldehyde-3-phosphate dehydrogenase (EC 1.2.1.59), encoded by WP_060958707.1.
- 3-Phospho-D-glycerate + ATP <=> 3-Phospho-D-glyceroyl phosphate + ADP in the cytosol. Phosphoglycerate kinase (EC 2.7.2.3), encoded by WP_060958706.1.
- D-Fructose 1,6-bisphosphate + H2O => D-Fructose 6-phosphate + Phosphate in the cytosol. Fructose-bisphosphatase (EC 3.1.3.11), encoded by WP_060959245.1 or WP_060959360.1.
- D-Glucose 6-phosphate <=> D-Fructose 6-phosphate in the cytosol. Glucose-6-phosphate isomerase (EC 5.3.1.9), encoded by WP_060959062.1 or WP_061781720.1.
- NAD+ + Dihydrolipolprotein => H+ + NADH + Lipoylprotein in the cytosol. Glycine-cleavage complex (EC 1.8.1.4), encoded by WP_061782051.1 and WP_061782335.1.
- GTP + Oxaloacetate => CO2 + GDP + Phosphoenolpyruvate in the cytosol. PEPCK re (EC 4.1.1.32), encoded by WP_060961020.1.
- D-Glycerate 2-phosphate <=> 3-Phospho-D-glycerate in the cytosol. Phosphoglycerate mutase (EC 5.4.2.12), encoded by WP_060959466.1 or WP_060959912.1 or WP_061781730.1 or WP_061782289.1.
- D-Glucose 6-phosphate + H2O => D-Glucose + Phosphate in the cytosol. Glucose-6-phosphate phosphatase (EC 3.1.3.9), encoded by WP_060959066.1 or WP_060959294.1.
- ATP + D-Glucose => ADP + D-Glucose 6-phosphate + H+ in the cytosol. Hexokinase (D-glucose:ATP) (EC 2.7.1.2), encoded by WP_060958767.1 or WP_061782003.1 or WP_061782138.1.
- Glycogen => Branching glycogen in the cytosol. 1,4-alpha-glucan branching enzyme (glycogen -> bglycogen) (EC 2.4.1.18), encoded by WP_060958502.1.
- Branching glycogen + Phosphate => D-Glucose 1-phosphate in the cytosol. Glycogen phosphorylase (EC 2.4.1.1), encoded by WP_082734071.1.
- ATP + D-Glucose 1-phosphate + H+ => ADPglucose + Diphosphate in the cytosol. Glucose-1-phosphate adenylyltransferase (EC 2.7.7.27), encoded by WP_060958675.1 or WP_060960311.1.
- ADPglucose => ADP + Glycogen + H+ in the cytosol. Glycogen synthase (ADPGlc) (EC 2.4.1.21), no gene assigned.
- Glycogen + Phosphate => D-Glucose 1-phosphate in the cytosol. Glycogen phosphorylase, encoded by WP_060958502.1 or WP_082734071.1.
- Branching glycogen => Glycogen in the cytosol. Glycogen debranching enzyme (bglycogen -> glycogen) (EC 2.4.1.18), encoded by WP_060960641.1.